Organism: Coffea canephora
Source: MapMan bin assignment (PLAZA 5.0)

Genes assigned to this bin (1):
- Cc00_g18960

MapMan bin: Coenzyme metabolism > iron-sulfur cluster assembly machinery > mitochondrial ISC system > assembly phase > scaffold protein (ISU)
Identifier: 7.11.2.1.2
Parent bin: Coenzyme metabolism > iron-sulfur cluster assembly machinery > mitochondrial ISC system > assembly phase
